Cellular respiration
Solanum tuberosum, MapMan bin assignment (PLAZA 5.0)

Identifier: 2
Child terms with annotated genes: Cellular respiration > glycolysis (37); Cellular respiration > pyruvate oxidation (10); Cellular respiration > tricarboxylic acid cycle (31); Cellular respiration > oxidative phosphorylation (120)

Cellular respiration > glycolysis (37):
- LOC102583988 (glyceraldehyde-3-phosphate dehydrogenase, cytosolic)
- LOC102599485 (putative lactoylglutathione lyase)
- PGSC0003DMG400022263
- LOC102581539 (cytosolic enolase 3)
- PGSC0003DMG400028571
- LOC102591300 (phosphoglycerate mutase-like protein AT74H)
- LOC102601673 (pyrophosphate--fructose 6-phosphate 1-phosphotransferase subunit alpha)
- LOC102602008 (D-lactate dehydrogenase [cytochrome], mitochondrial)
- PGSC0003DMG400017433
- LOC102577667 (fructose-bisphosphate aldolase 6)
- LOC102601740 (ATP-dependent 6-phosphofructokinase 3-like)
- LOC102590720 (phosphoglycerate mutase-like protein AT74)
- LOC102584437 (hydroxyacylglutathione hydrolase cytoplasmic-like)
- LOC102590374 (phosphoglycerate mutase-like protein AT74H)
- LOC102596468 (pyruvate kinase, cytosolic isozyme)
- PGSC0003DMG400032467
- PGSC0003DMG402028572
- LOC102591897 (protein DJ-1 homolog D)
- LOC102592694 (glyceraldehyde-3-phosphate dehydrogenase, cytosolic-like)
- PGSC0003DMG401028569
- LOC102600375 (probable lactoylglutathione lyase, chloroplastic)
- PGSC0003DMG400022119
- PFK
- PGSC0003DMG400028261
- LOC102604450 (pyrophosphate--fructose 6-phosphate 1-phosphotransferase subunit beta-like)
- PGSC0003DMG400034328
- PK (pyruvate kinase)
- PFP-BETA (pyrophosphate-fructose 6-phosphate 1-phosphotransferase beta-subunit)
- LOC102605742 (glyceraldehyde-3-phosphate dehydrogenase, cytosolic)
- LOC102588114 (phosphoglycerate mutase-like protein AT74)
- LOC102577546 (lactoylglutathione lyase)
- PGSC0003DMG400009601
- PFP-ALPHA (pyrophosphate-fructose 6-phosphate 1-phosphotransferase alpha-subunit)
- LOC102581128 (ATP-dependent 6-phosphofructokinase 6-like)
- PGSC0003DMG400011132
- PGSC0003DMG400027745
- LOC102587543 (phosphoglycerate mutase-like protein AT74)

Cellular respiration > pyruvate oxidation (10):
- LOC102580217 (pyruvate dehydrogenase (acetyl-transferring) kinase, mitochondrial)
- PGSC0003DMG400004685
- PDHE1-A (pyruvate dehydrogenase E1 component subunit alpha, mitochondrial-like)
- LOC102605442 (dihydrolipoyl dehydrogenase 1, mitochondrial)
- LOC102602262 (pyruvate dehydrogenase E1 component subunit beta-1, mitochondrial)
- LOC102594416 (pyruvate dehydrogenase E1 component subunit alpha, mitochondrial-like)
- PGSC0003DMG400004608
- LOC102602122 (pyruvate dehydrogenase E1 component subunit beta-1, mitochondrial-like)
- LOC102579301 (dihydrolipoyllysine-residue acetyltransferase component 2 of pyruvate dehydrogenase complex, mitochondrial-like)
- LOC102588566 (pyruvate dehydrogenase E1 component subunit beta-1, mitochondrial-like)

Cellular respiration > tricarboxylic acid cycle (31):
LOC102577781, LOC102582349, LOC102587698, LOC102589264, LOC102589351, LOC102589944, LOC102590419, LOC102591883, LOC102592957, LOC102594987, LOC102595372, LOC102601823, LOC102602567, LOC102602931, LOC102603033, LOC102603826, LOC102604123, LOC102604382, LOC102604541, LOC102604663, LOC102604677, LOC102605442, LOC102606140, PGSC0003DMG400004608, PGSC0003DMG400009118,
PGSC0003DMG400020612, PGSC0003DMG400024973, PGSC0003DMG400036514, PGSC0003DMG401000020, PGSC0003DMG402008334, PGSC0003DMG402022215

Cellular respiration > oxidative phosphorylation (120):
- AOX (ubiquinol oxidase 1, mitochondrial-like)
- LOC102577433 (ATP synthase subunit gamma, mitochondrial)
- LOC102577772 (transcription factor APFI-like)
- LOC102578499 (ATP synthase subunit epsilon, mitochondrial-like)
- LOC102578812 (NADH dehydrogenase [ubiquinone] flavoprotein 1, mitochondrial-like)
- LOC102579808 (probable NADH dehydrogenase [ubiquinone] 1 alpha subcomplex subunit 5, mitochondrial)
- LOC102580414 (cytochrome b-c1 complex subunit 8-like)
- LOC102580631 (NADH dehydrogenase [ubiquinone] iron-sulfur protein 5-B)
- LOC102581100 (ubiquinol oxidase, mitochondrial)
- LOC102581492 (uncharacterized LOC102581492)
- LOC102581506 (alternative NAD(P)H-ubiquinone oxidoreductase C1, chloroplastic/mitochondrial)
- LOC102582160 (NADH dehydrogenase [ubiquinone] 1 alpha subcomplex subunit 2-like)
- LOC102582196 (cytochrome c-like)
- LOC102582385 (internal alternative NAD(P)H-ubiquinone oxidoreductase A1, mitochondrial-like)
- LOC102583008 (cytochrome c oxidase subunit 6a, mitochondrial)
- LOC102583204 (uncharacterized LOC102583204)
- LOC102583239 (uncharacterized LOC102583239)
- LOC102583699 (cytochrome b-c1 complex subunit 8)
- LOC102583757 (uncharacterized LOC102583757)
- LOC102584243 (cytochrome c oxidase subunit 6b-1-like)
- LOC102584357 (cytochrome c oxidase assembly protein COX19-like)
- LOC102584460 (ATP synthase subunit beta, mitochondrial)
- LOC102585064 (cytochrome c)
- LOC102585616 (mitochondrial inner membrane protein OXA1-like)
- LOC102585919 (ATP synthase subunit delta', mitochondrial)
- LOC102586209 (gamma carbonic anhydrase 1, mitochondrial-like)
- LOC102586684 (uncharacterized LOC102586684)
- LOC102587205 (fiber protein Fb11)
- LOC102587320 (ATP synthase subunit delta', mitochondrial-like)
- LOC102588074 (NADH dehydrogenase [ubiquinone] 1 beta subcomplex subunit 3-B)
- LOC102589114 (ubiquinol oxidase 2, mitochondrial-like)
- LOC102589218 (protein SCO1 homolog 1, mitochondrial)
- LOC102589342 (NADH dehydrogenase [ubiquinone] iron-sulfur protein 8, mitochondrial-like)
- LOC102589455 (NADH dehydrogenase [ubiquinone] 1 alpha subcomplex subunit 2-like)
- LOC102589494 (uncharacterized LOC102589494)
- LOC102589509 (cytochrome c oxidase subunit 6b-2)
- LOC102589588 (ATP synthase mitochondrial F1 complex assembly factor 2)
- LOC102589782 (ABC transporter I family member 1)
- LOC102589896 (cytochrome c oxidase assembly protein COX16, mitochondrial)
- LOC102589911 (cytochrome c1-1, heme protein, mitochondrial-like)
- LOC102590063 (NADH dehydrogenase [ubiquinone] 1 alpha subcomplex subunit 1)
- LOC102590160 (ATP synthase subunit epsilon, mitochondrial)
- LOC102590363 (NADH dehydrogenase [ubiquinone] 1 alpha subcomplex subunit 13-B)
- LOC102590555 (cytochrome c oxidase subunit 5b-1, mitochondrial-like)
- LOC102590570 (uncharacterized LOC102590570)
- LOC102590824 (NADH dehydrogenase [ubiquinone] 1 beta subcomplex subunit 2)
- LOC102591325 (NADH-ubiquinone oxidoreductase 20.9 kDa subunit)
- LOC102591773 (external alternative NAD(P)H-ubiquinone oxidoreductase B1, mitochondrial-like)
- LOC102591819 (NADH dehydrogenase [ubiquinone] 1 beta subcomplex subunit 8, mitochondrial-like)
- LOC102591978 (cytochrome b-c1 complex subunit Rieske, mitochondrial-like)
- LOC102592184 (surfeit locus protein 1-like)
- LOC102592995 (ATP synthase subunit O, mitochondrial)
- LOC102593427 (cytochrome c-type biogenesis CcmH-like mitochondrial protein)
- LOC102593880 (cytochrome c-type biogenesis protein CcmE-like)
- LOC102594243 (NADH dehydrogenase [ubiquinone] iron-sulfur protein 1, mitochondrial-like)
- LOC102594500 (cytochrome c oxidase subunit 6b-1-like)
- LOC102594939 (cytochrome c oxidase assembly protein COX19-like)
- LOC102595528 (external alternative NAD(P)H-ubiquinone oxidoreductase B2, mitochondrial)
- LOC102597275 (gamma carbonic anhydrase 2, mitochondrial-like)
- LOC102597281 (cytochrome c oxidase copper chaperone 2)
- LOC102598087 (cytochrome c1-2, heme protein, mitochondrial-like)
- LOC102598697 (cytochrome b-c1 complex subunit 7-like)
- LOC102598741 (uncharacterized LOC102598741)
- LOC102598959 (uncharacterized LOC102598959)
- LOC102598965 (uncharacterized LOC102598965)
- LOC102599224 (cytochrome b-c1 complex subunit 9)
- LOC102599273 (cytochrome c oxidase subunit 5C-2)
- LOC102599311 (cytochrome c oxidase subunit 5C)
- LOC102599718 (gamma carbonic anhydrase-like 2, mitochondrial)
- LOC102599860 (cytochrome b-c1 complex subunit 6-like)
- LOC102599894 (ATP synthase subunit beta, mitochondrial-like)
- LOC102600377 (NADH dehydrogenase [ubiquinone] 1 beta subcomplex subunit 10-A-like)
- LOC102600408 (cytochrome b-c1 complex subunit 6)
- LOC102600553 (uncharacterized LOC102600553)
- LOC102601369 (uncharacterized LOC102601369)
- LOC102601684 (uncharacterized protein At2g27730, mitochondrial)
- LOC102602016 (ATP synthase subunit d, mitochondrial)
- LOC102602379 (probable mitochondrial-processing peptidase subunit beta-like)
- LOC102603549 (ATP synthase subunit beta, mitochondrial)
- LOC102603904 (ATP synthase subunit d, mitochondrial-like)
- LOC102604331 (NADH dehydrogenase [ubiquinone] 1 alpha subcomplex subunit 8-B-like)
- LOC102604645 (NADH dehydrogenase [ubiquinone] 1 beta subcomplex subunit 8, mitochondrial)
- LOC102605026 (cytochrome c oxidase assembly protein COX15)
- LOC102605393 (cytochrome c1-2, heme protein, mitochondrial-like)
- LOC102605402 (probable NADH dehydrogenase [ubiquinone] 1 alpha subcomplex subunit 12)
- LOC102606066 (cytochrome c-type biogenesis protein CcmE-like)
- LOC102606298 (putative cytochrome c oxidase subunit 5b-like)
- LOC102606336 (uncharacterized LOC102606336)
- LOC102606431 (NADH dehydrogenase [ubiquinone] flavoprotein 2, mitochondrial)
- MPP (probable mitochondrial-processing peptidase subunit beta-like)
- NDA1
- orfB
- PGSC0003DMG400000289
- PGSC0003DMG400002202
- PGSC0003DMG400004276
- PGSC0003DMG400005256
- PGSC0003DMG400005271
- PGSC0003DMG400005571
- PGSC0003DMG400011781
- PGSC0003DMG400012418
- PGSC0003DMG400012496
- PGSC0003DMG400016897
- PGSC0003DMG400017823
- PGSC0003DMG400017913
- PGSC0003DMG400018325
- PGSC0003DMG400018484
- PGSC0003DMG400020601
- PGSC0003DMG400020613
- PGSC0003DMG400026342
- PGSC0003DMG400026508
- PGSC0003DMG400026520
- PGSC0003DMG400030258
- PGSC0003DMG400030942
- PGSC0003DMG400033058
- PGSC0003DMG400035500
- PGSC0003DMG401025557
- PGSC0003DMG402006052
- PGSC0003DMG402011647
- TYKY2 (NADH dehydrogenase [ubiquinone] iron-sulfur protein 8, mitochondrial-like)
- UCP (mitochondrial uncoupling protein 1-like)
